FMN biosynthesis in Alkalihalobacillus alcalophilus ATCC 27647 = CGMCC 1.3604

Class: Cofactor biosynthesis. Proteins placed by automatic annotation (unreviewed entries).

Sub-pathway: FMN from riboflavin (ATP route)
Step 1 of 1: riboflavin kinase (EC 2.7.1.26); FAD synthase (EC 2.7.7.2). Genes: BALCAV_0205435 (A0A094WMX0)
  riboflavin + ATP = FMN + ADP + H(+) [RHEA:14357]
  FMN + ATP + H(+) = FAD + diphosphate [RHEA:17237]
